Gut microbiome atlas model msp_0165: Drug metabolism - other enzymes
Organism: unclassified Lachnospiraceae (metagenomic species pangenome msp_0165)
13 reactions.
The model file names no subsystems; reactions are grouped by the subsystem or pathway that their identifiers have in BiGG, VMH, KEGG or MetaCyc, so a group may be only a fragment of its pathway.

1. 5'-deoxy-5-fluorocytidine aminohydrolase (rxn11749), EC 3.5.4.5
   NH3 + Doxifluridine => H2O + H+ + 5'-Deoxy-5-fluorocytidine  (cytosol)

2. 5,6-dihydro-5-fluorouracil amidohydrolase (rxn11755), EC 3.5.2.2
   H2O + 5-Fluorodihydrouracil => H+ + 2-Fluoro-3-ureidopropionic acid  (cytosol)

3. alpha-fluoro-beta-ureidopropionic acid amidohydrolase (rxn11756), EC 3.5.1.6
   H2O + 2 H+ + 2-Fluoro-3-ureidopropionic acid => CO2 + NH3 + alpha-Fluoro-beta-alanine  (cytosol)

4. 5-fluorouridine:phosphate alpha-D-ribosyltransferase (rxn11757), EC 2.4.2.3
   Ribose 1-phosphate + 5-FU <=> Phosphate + H+ + 5-Fluorouridine  (cytosol)

5. ATP:5-fluorouridine 5'-phosphotransferase (rxn11760), EC 2.7.1.48
   ATP + 5-Fluorouridine <=> ADP + 5-Fluorouridine monophosphate  (cytosol)

6. 5-fluorouridine monophosphate:diphosphate (rxn11759), EC 2.4.2.10
   PRPP + 5-FU => PPi + 5-Fluorouridine monophosphate  (cytosol)

7. ATP:5-fluorodeoxyuridine 5'-phosphotransferase (rxn11761), EC 2.7.1.21
   ATP + Floxuridine => ADP + 5-Fluorodeoxyuridine monophosphate  (cytosol)

8. 6-thioinosine 5'-monophosphate:diphosphate (rxn11765), EC 2.4.2.8
   PRPP + Mercaptopurine <=> PPi + 6-Thioinosine 5'-monophosphate  (cytosol)

9. 6-thioinosine 5'-monophosphate:NAD+ oxidoreductase (rxn11768), EC 1.1.1.205
   H2O + NAD + 6-Thioinosine 5'-monophosphate <=> NADH + H+ + 6-Thioxanthine 5'-monophosphate  (cytosol)

10. 6-methylthiopurine 5'-monophosphate ribonucleotide:diphosphate (rxn11766), EC 2.4.2.8
   PRPP + 6-Methylmercaptopurine => PPi + 6-Methylthioinosine-5'-monophosphate  (cytosol)

11. 6-thioguanosine monophosphate:diphosphate (rxn11773), EC 2.4.2.8
   PRPP + Thioguanine <=> PPi + 6-Thioguanosine monophosphate  (cytosol)

12. 6-thioxanthine 5'-monophosphate:L-glutamine amido-ligase (rxn11772), EC 6.3.5.2
   PPi + AMP + L-Glutamate + H+ + 6-Thioguanosine monophosphate => H2O + ATP + L-Glutamine + 6-Thioxanthine 5'-monophosphate  (cytosol)

13. SN38 glucuronide glucuronosohydrolase (rxn11788), EC 3.2.1.31
   H2O + SN-38G => Glucuronate + SN-38  (cytosol)